Protein homeostasis > proteolysis > cysteine-type peptidase activities > C13-class asparaginyl endopeptidase (Legumain)
Anthoceros agrestis, MapMan bin assignment (PLAZA 5.0)

Identifier: 19.4.1.3
Parent bin: Protein homeostasis > proteolysis > cysteine-type peptidase activities

Genes assigned to this bin (1):
- AagrBONN_evm.TU.Sc2ySwM_368.500
